Other types of O-glycan biosynthesis - Mycobacterium shinjukuense
KEGG pathway mshj00514
Organism: Mycobacterium shinjukuense (Prokaryotes > Bacteria > Actinomycetota > Mycobacterium)
The steps and any description are KEGG's general ones. This genome's genes are matched to them by orthology.
Class: Metabolism > Glycan biosynthesis and metabolism

[Reactions]
  Dolichyl phosphate D-mannose + [Protein]-L-serine <=> Dolichyl phosphate + G13027 (R07620, EC 2.4.1.109). Catalysed by dolichyl-phosphate-mannose-protein mannosyltransferase: pmt (MSHI_01980).
